Carbon fixation in photosynthetic organisms - Pigmentiphaga aceris
KEGG pathway pacr00710
Organism: Pigmentiphaga aceris (Prokaryotes > Bacteria > Betaproteobacteria > Pigmentiphaga)
Projected from a reference pathway through KEGG orthologs, so not all of it need apply to this organism.
Class: Metabolism > Energy metabolism

## CAM (Crassulacean acid metabolism), dark (module M00168, complete in this genome)
1. Phosphoenolpyruvate + CO2 => Oxaloacetate. Orthophosphate + Oxaloacetate <=> H2O + Phosphoenolpyruvate + CO2 (R00345, EC 4.1.1.31). Catalysed by phosphoenolpyruvate carboxylase: FXN63_21345.
2. Oxaloacetate => (S)-Malate. (S)-Malate + NAD+ <=> Oxaloacetate + NADH + H+ (R00342, EC 1.1.1.37). Catalysed by malate dehydrogenase: FXN63_10030.

## Reductive pentose phosphate cycle (Calvin cycle) (module M00165, partly present)
1. CO2 + D-Ribulose 1,5-bisphosphate => 3-Phospho-D-glycerate. Reaction R00024. No gene is listed for this step.
2. 3-Phospho-D-glycerate => 3-Phospho-D-glyceroyl phosphate. ATP + 3-Phospho-D-glycerate <=> ADP + 3-Phospho-D-glyceroyl phosphate (R01512, EC 2.7.2.3). Catalysed by phosphoglycerate kinase: FXN63_04850.
3. 3-Phospho-D-glyceroyl phosphate => D-Glyceraldehyde 3-phosphate. D-Glyceraldehyde 3-phosphate + Orthophosphate + NAD+ <=> 3-Phospho-D-glyceroyl phosphate + NADH + H+ (R01061, EC 1.2.1.12). Catalysed by glyceraldehyde 3-phosphate dehydrogenase (phosphorylating): gap (FXN63_04845).
4. D-Glyceraldehyde 3-phosphate <=> Glycerone phosphate (R01015, EC 5.3.1.1). Catalysed by triosephosphate isomerase (TIM): FXN63_07480.
5. D-Glyceraldehyde 3-phosphate + Glycerone phosphate => D-Fructose 1,6-bisphosphate. D-Fructose 1,6-bisphosphate <=> Glycerone phosphate + D-Glyceraldehyde 3-phosphate (R01068, EC 4.1.2.13). Catalysed by fructose-bisphosphate aldolase, class I: FXN63_04860.
6. D-Fructose 1,6-bisphosphate => D-Fructose 6-phosphate. D-Fructose 1,6-bisphosphate + H2O <=> D-Fructose 6-phosphate + Orthophosphate (R00762, EC 3.1.3.11). Catalysed by fructose-1,6-bisphosphatase I: FXN63_17110.
7. D-Fructose 6-phosphate + D-Glyceraldehyde 3-phosphate <=> D-Erythrose 4-phosphate + D-Xylulose 5-phosphate (R01067, EC 2.2.1.1). Catalysed by transketolase: FXN63_04815, FXN63_04820, tkt (FXN63_04840).
8. D-Erythrose 4-phosphate + Glycerone phosphate => Sedoheptulose 1,7-bisphosphate. Sedoheptulose 1,7-bisphosphate <=> Glycerone phosphate + D-Erythrose 4-phosphate (R01829, EC 4.1.2.13). Catalysed by fructose-bisphosphate aldolase, class I: FXN63_04860.
9. From the product of step 7: D-Erythrose 4-phosphate + D-Fructose 6-phosphate => Sedoheptulose 7-phosphate + D-Glyceraldehyde 3-phosphate. Sedoheptulose 7-phosphate + D-Glyceraldehyde 3-phosphate <=> D-Erythrose 4-phosphate + D-Fructose 6-phosphate (R08575, EC 2.2.1.2). Catalysed by transaldolase: tal (FXN63_06555).
10. From the product of step 8: Sedoheptulose 1,7-bisphosphate => Sedoheptulose 7-phosphate. Reaction R01845. No gene is listed for this step.
11. Sedoheptulose 7-phosphate + D-Glyceraldehyde 3-phosphate <=> D-Ribose 5-phosphate + D-Xylulose 5-phosphate (R01641, EC 2.2.1.1). Catalysed by transketolase: FXN63_04815, FXN63_04820, tkt.
12. D-Ribose 5-phosphate <=> D-Ribulose 5-phosphate (R01056, EC 5.3.1.6). Catalysed by ribose 5-phosphate isomerase A: rpiA (FXN63_15325).
13. From the product of step 11: D-Xylulose 5-phosphate => D-Ribulose 5-phosphate. D-Ribulose 5-phosphate <=> D-Xylulose 5-phosphate (R01529, EC 5.1.3.1). Catalysed by ribulose-phosphate 3-epimerase: FXN63_03510.
14. D-Ribulose 5-phosphate => D-Ribulose 1,5-bisphosphate. Reaction R01523. No gene is listed for this step.

## Further reactions
* (S)-Malate <=> Pyruvate + CO2. (S)-Malate + NADP+ <=> Pyruvate + CO2 + NADPH + H+ (R00216, EC 1.1.1.40). Catalysed by malate dehydrogenase (oxaloacetate-decarboxylating)(NADP+): FXN63_19895, FXN63_04780.

## Modules complete in this genome
* CAM (Crassulacean acid metabolism), dark (M00168)
